Organism: Acetobacter vaccinii. Proteins placed by automatic annotation (unreviewed entries).

Sub-pathway: menaquinol from 1,4-dihydroxy-2-naphthoate
Step 2 of 2: demethylmenaquinone methyltransferase (EC 2.1.1.163); 2-methoxy-6-polyprenyl-1,4-benzoquinol methylase (EC 2.1.1.201). Genes: ubiE (FLP30_11695, A0A5C1YQJ8)
  a 2-demethylmenaquinol + S-adenosyl-L-methionine = a menaquinol + S-adenosyl-L-homocysteine + H(+) [RHEA:42640]
  a 2-methoxy-6-(all-trans-polyprenyl)benzene-1,4-diol + S-adenosyl-L-methionine = a 5-methoxy-2-methyl-3-(all-trans-polyprenyl)benzene-1,4-diol + S-adenosyl-L-homocysteine + H(+) [RHEA:28286]

Pathway: menaquinone biosynthesis (quinol/quinone metabolism) in Acetobacter vaccinii.
